Fatty acid beta-oxidation in Pelagibacterium halotolerans B2

Class: Lipid metabolism. Proteins placed by automatic annotation (unreviewed entries).

Member: long-chain-acyl-CoA dehydrogenase (EC 1.3.8.8); medium-chain acyl-CoA dehydrogenase (EC 1.3.8.7). Genes: KKY_2526 (G4RA07)
  a long-chain 2,3-saturated fatty acyl-CoA + oxidized [electron-transfer flavoprotein] + H(+) = a long-chain (2E)-enoyl-CoA + reduced [electron-transfer flavoprotein] [RHEA:17721]
  a medium-chain 2,3-saturated fatty acyl-CoA + oxidized [electron-transfer flavoprotein] + H(+) = a medium-chain (2E)-enoyl-CoA + reduced [electron-transfer flavoprotein] [RHEA:14477]
Member: 3-hydroxyacyl-CoA dehydrogenase (EC 1.1.1.35). Genes: KKY_2525 (G4RA06)
  a (3S)-3-hydroxyacyl-CoA + NAD(+) = a 3-oxoacyl-CoA + NADH + H(+) [RHEA:22432]
Other members. Genes: KKY_2321 (G4R886)
